MapMan bin: Cell wall organisation > hemicellulose > mixed-linked glucan
Species: Allium sativum
Database: MapMan bin assignment (PLAZA 5.0)
Identifier: 21.2.4
Parent bin: Cell wall organisation > hemicellulose
Child terms with annotated genes: Cell wall organisation > hemicellulose > mixed-linked glucan > D-glucan synthase (CSLF) (1)

Cell wall organisation > hemicellulose > mixed-linked glucan > D-glucan synthase (CSLF) (1):
- Asa5G03745
